Organism: Winogradskyella psychrotolerans RS-3. Proteins placed by automatic annotation (unreviewed entries).

Sub-pathway: nicotinate D-ribonucleotide from nicotinate
Step 1 of 1: nicotinate phosphoribosyltransferase (EC 6.3.4.21). Genes: ADIWIN_0910 (S7VVH3)
  5-phospho-alpha-D-ribose 1-diphosphate + nicotinate + ATP + H2O = nicotinate beta-D-ribonucleotide + ADP + phosphate + diphosphate [RHEA:36163]

Sub-pathway: quinolinate from L-kynurenine
Step 1 of 3: kynurenine 3-monooxygenase (EC 1.14.13.9). Genes: kmo (ADIWIN_0800, S7XE17)
  L-kynurenine + NADPH + O2 + H(+) = 3-hydroxy-L-kynurenine + NADP(+) + H2O [RHEA:20545]
Step 2 of 3: kynureninase (EC 3.7.1.3). Genes: kynU (ADIWIN_0801, S7X5D1)
  L-kynurenine + H2O = anthranilate + L-alanine + H(+) [RHEA:16813]
  3-hydroxy-L-kynurenine + H2O = 3-hydroxyanthranilate + L-alanine + H(+) [RHEA:25143]
Step 3 of 3: 3-hydroxyanthranilate 3,4-dioxygenase (EC 1.13.11.6). Genes: nbaC (ADIWIN_0795, S7XE14)
  3-hydroxyanthranilate + O2 = (2Z,4Z)-2-amino-3-carboxymuconate 6-semialdehyde [RHEA:17953]

Sub-pathway: nicotinate D-ribonucleotide from quinolinate
Step 1 of 1: nicotinate-nucleotide diphosphorylase (carboxylating) (EC 2.4.2.19). Genes: ADIWIN_1579 (S7X3E7)
  nicotinate beta-D-ribonucleotide + CO2 + diphosphate = quinolinate + 5-phospho-alpha-D-ribose 1-diphosphate + 2 H(+) [RHEA:12733]

Sub-pathway: deamido-NAD(+) from nicotinate D-ribonucleotide
Step 1 of 1: nicotinate-nucleotide adenylyltransferase (EC 2.7.7.18). Genes: nadD (ADIWIN_2701, S7VQG2)
  nicotinate beta-D-ribonucleotide + ATP + H(+) = deamido-NAD(+) + diphosphate [RHEA:22860]

Sub-pathway: NAD(+) from deamido-NAD(+) (ammonia route)
Step 1 of 1: NAD(+) synthase (EC 6.3.1.5). Genes: ADIWIN_1414 (S7X2Y2), ADIWIN_2296 (S7X9H8)
  deamido-NAD(+) + NH4(+) + ATP = AMP + diphosphate + NAD(+) + H(+) [RHEA:21188]

Pathway: NAD(+) biosynthesis (cofactor biosynthesis) in Winogradskyella psychrotolerans RS-3.
